One subsystem of EMBL GEMs Frankia elaeagni BMG5 12, a genome-scale metabolic model of Frankia elaeagni BMG5 12: 9 reactions and 12 genes.
The model file names no subsystems; reactions are grouped by the subsystem or pathway that their identifiers have in BiGG, VMH, KEGG or MetaCyc, so a group may be only a fragment of its pathway.

- NADP+ + D-Serine <-> 2-Aminomalonate semialdehyde + H+ + NADPH in the cytosol. D-serine dehydrogenase, encoded by WP_018636825.1 or WP_018640062.1.
- NADP+ + L-Serine <-> 2-Aminomalonate semialdehyde + H+ + NADPH in the cytosol. L-serine dehydrogenase (EC 1.1.1.276), encoded by WP_018636825.1 or WP_018639637.1 or WP_018640062.1.
- ATP + (R)-Glycerate -> D-Glycerate 2-phosphate + ADP + H+ in the cytosol. Glycerate kinase (EC 2.7.1.31), encoded by WP_018639651.1 or WP_084692174.1.
- 3-Phospho-D-glycerate + NAD+ -> 3-Phosphohydroxypyruvate + H+ + NADH in the cytosol. Phosphoglycerate dehydrogenase (EC 1.1.1.95), encoded by WP_018640542.1.
- 3-Phosphohydroxypyruvate + L-Glutamate -> 2-Oxoglutarate + O-Phospho-L-serine in the cytosol. Phosphoserine transaminase (EC 2.6.1.52), encoded by WP_018636767.1.
- H2O + O-Phospho-L-serine -> Phosphate + L-Serine in the cytosol. Phosphoserine phosphatase (L-serine) (EC 3.1.3.3), encoded by WP_026311276.1.
- L-Serine + 5,6,7,8-Tetrahydrofolate <-> Glycine + H2O + 5,10-Methylenetetrahydrofolate in the cytosol. Glycine hydroxymethyltransferase, reversible (EC 2.1.2.1), encoded by WP_018637308.1 or WP_018639304.1.
- Acetyl-CoA + Glycine <-> L-2-Amino-3-oxobutanoate + CoA in the cytosol. Glycine C-acetyltransferase (EC 2.3.1.37), encoded by WP_018634456.1.
- L-Serine -> Ammonium + Pyruvate in the cytosol. L-serine deaminase (EC 4.3.1.19), encoded by WP_026311350.1.

Genes: WP_018636825.1, WP_018640062.1, WP_018637308.1, WP_018639304.1, WP_018634456.1, WP_018639651.1, WP_084692174.1, WP_018639637.1, WP_018640542.1, WP_018636767.1, WP_026311276.1, WP_026311350.1

Subsystem: Glycine and Serine Metabolism